Organism: Utricularia gibba
Source: MapMan bin assignment (PLAZA 5.0)

CAK kinase module (4):
unitig_0.g206, unitig_899.g15345, unitig_26.g9675, unitig_60.g25712

Core module (5):
unitig_21.g20322, unitig_21.g20444, unitig_61.g26129, unitig_736.g22566, unitig_62.g23538

MapMan bin: DNA damage response > nucleotide excision repair (NER) > multi-functional TFIIh complex
Identifier: 14.6.3
Parent bin: DNA damage response > nucleotide excision repair (NER)
Child terms with annotated genes: DNA damage response > nucleotide excision repair (NER) > multi-functional TFIIh complex > CAK kinase module (4); DNA damage response > nucleotide excision repair (NER) > multi-functional TFIIh complex > core module (5)
